Hexose metabolism in Plesiomonas shigelloides 302-73

Class: Carbohydrate metabolism. Proteins placed by automatic annotation (unreviewed entries).

Member: aldose 1-epimerase (EC 5.1.3.3). Genes: PLESHI_08139 (R8ARA0), PLESHI_07965 (R8ARV0)
  alpha-D-glucose = beta-D-glucose [RHEA:10264]
